EMBL GEMs Streptomyces aurantiacus NRRL ISP 5412: Fatty Acid Degradation
Organism: Streptomyces aurantiacus NRRL ISP 5412
3 reactions and 6 genes.
The model file names no subsystems; reactions are grouped by the subsystem or pathway that their identifiers have in BiGG, VMH, KEGG or MetaCyc, so a group may be only a fragment of its pathway.

- Crotonoyl-CoA + H+ + Nicotinamide adenine dinucleotide - reduced => Butanoyl-CoA + Nicotinamide adenine dinucleotide in the cytosol. Acyl-CoA dehydrogenase (butanoyl-CoA) (EC 1.3.99.2), encoded by WP_055508253.1 or WP_055514041.1 or WP_055516325.1.
- H+ + Trans-Hex-2-enoyl-CoA + Nicotinamide adenine dinucleotide - reduced => Hexanoyl-CoA (n-C6:0CoA) + Nicotinamide adenine dinucleotide in the cytosol. Acyl-CoA dehydrogenase (hexanoyl-CoA) (EC 1.3.1.44), encoded by WP_055516325.1.
- ATP + Coenzyme A + Tetradecanoate (n-C14:0) => AMP + Diphosphate + Tetradecanoyl-CoA (n-C14:0CoA) in the cytosol. Fatty acid  CoA ligase  tetradecanoate, encoded by WP_055508317.1 or WP_055514802.1 or WP_079103485.1.